Pathway: Nicotinate and nicotinamide metabolism - Niastella koreensis
KEGG pathway nko00760
Organism: Niastella koreensis (Prokaryotes > Bacteria > Bacteroidota > Niastella)
Projected from a reference pathway through KEGG orthologs, so not all of it need apply to this organism.
Class: Metabolism > Metabolism of cofactors and vitamins

[NAD biosynthesis, aspartate => quinolinate => NAD (module M00115, complete in this genome)]
(1) L-Aspartate => Iminoaspartate. L-Aspartate + Oxygen <=> Iminoaspartate + Hydrogen peroxide (R00481, EC 1.4.3.16). Catalysed by L-aspartate oxidase: Niako_6682.
(2) Iminoaspartate => Quinolinate. Quinolinate + 2 H2O + Orthophosphate <=> Iminoaspartate + Glycerone phosphate (R04292, EC 2.5.1.72). Catalysed by quinolinate synthase: Niako_6341.
(3) Quinolinate => Nicotinate D-ribonucleotide. Nicotinate D-ribonucleotide + Diphosphate + CO2 <=> Quinolinate + 5-Phospho-alpha-D-ribose 1-diphosphate (R03348, EC 2.4.2.19). Catalysed by nicotinate-nucleotide pyrophosphorylase (carboxylating): Niako_6865.
(4) Nicotinate D-ribonucleotide <=> Deamino-NAD+. ATP + Nicotinate D-ribonucleotide <=> Diphosphate + Deamino-NAD+ (R03005, EC 2.7.7.1, 2.7.7.18). Catalysed by nicotinate-nucleotide adenylyltransferase: Niako_6333; HTH-type transcriptional regulator, transcriptional repressor of NAD biosynthesis genes: Niako_0285.
(5) Deamino-NAD+ => NAD+. ATP + Deamino-NAD+ + L-Glutamine + H2O <=> AMP + Diphosphate + NAD+ + L-Glutamate (R00257, EC 6.3.5.1). Catalysed by NAD+ synthase (glutamine-hydrolysing): Niako_5680.

[Further reactions]
Nicotinate => 6-Hydroxynicotinate. Nicotinate + H2O + 2 Ferricytochrome <=> 6-Hydroxynicotinate + 2 Ferrocytochrome + 2 H+ (R09473, EC 1.17.2.1). Catalysed by nicotinate dehydrogenase subunit A: Niako_5870; nicotinate dehydrogenase subunit B: Niako_5871.
Nicotinate D-ribonucleotide => Nicotinate D-ribonucleoside. Nicotinate D-ribonucleotide + H2O <=> Nicotinate D-ribonucleoside + Orthophosphate (R03346, EC 3.1.3.5). Catalysed by 5'-nucleotidase: Niako_3534; 5'/3'-nucleotidase: Niako_3502, Niako_5275.
Nicotinate D-ribonucleoside <=> Nicotinate. Nicotinate D-ribonucleoside + Orthophosphate <=> Nicotinate + alpha-D-Ribose 1-phosphate + H+ (R02295, EC 2.4.2.1). Catalysed by purine-nucleoside phosphorylase: Niako_0188, Niako_0381.
Nicotinamide D-ribonucleotide <=> NAD+. ATP + Nicotinamide D-ribonucleotide <=> Diphosphate + NAD+ (R00137, EC 2.7.7.1, 2.7.7.18). Catalysed by nicotinate-nucleotide adenylyltransferase: Niako_6333; HTH-type transcriptional regulator, transcriptional repressor of NAD biosynthesis genes: Niako_0285.
NAD+ => NADP+. ATP + NAD+ <=> ADP + NADP+ (R00104, EC 2.7.1.23). Catalysed by NAD+ kinase: Niako_6591.
NAD+ => Nicotinamide. NAD+ + Histone N6-acetyl-L-lysine + H2O <=> Nicotinamide + Histone-L-lysine + O-Acetyl-ADP-ribose + H+ (R10633, EC 2.3.1.286). Catalysed by NAD-dependent protein deacetylase/lipoamidase: Niako_2054.
NAD+ => Nicotinamide. NAD+ + Protein N6-acetyl-L-lysine + H2O <=> Nicotinamide + Protein lysine + O-Acetyl-ADP-ribose + H+ (R10634, EC 2.3.1.286). Catalysed by NAD-dependent protein deacetylase/lipoamidase: Niako_2054.
NAD+ <=> NADP+. NADPH + NAD+ + H+ <=> NADP+ + NADH + H+ (R13176, EC 7.1.1.1). Catalysed by proton-translocating NAD(P)+ transhydrogenase subunit alpha: Niako_4588, Niako_4589; proton-translocating NAD(P)+ transhydrogenase subunit beta: Niako_4587.
Nicotinamide D-ribonucleotide <=> Nicotinamide. Nicotinamide D-ribonucleotide + Diphosphate <=> Nicotinamide + 5-Phospho-alpha-D-ribose 1-diphosphate (R01271, EC 2.4.2.12). Catalysed by nicotinamide phosphoribosyltransferase: Niako_5880.
Nicotinamide D-ribonucleotide => Nicotinate D-ribonucleotide. Nicotinamide D-ribonucleotide + H2O <=> Nicotinate D-ribonucleotide + Ammonia (R02322, EC 3.5.1.42). Catalysed by nicotinamide-nucleotide amidase: Niako_3129.
Nicotinamide D-ribonucleotide => Nicotinamide-beta-riboside. Nicotinamide D-ribonucleotide + H2O <=> Nicotinamide-beta-riboside + Orthophosphate (R02323, EC 3.1.3.5). Catalysed by 5'-nucleotidase: Niako_3534; 5'/3'-nucleotidase: Niako_3502, Niako_5275.
Nicotinamide-beta-riboside <=> Nicotinamide. Nicotinamide-beta-riboside + Orthophosphate <=> Nicotinamide + alpha-D-Ribose 1-phosphate (R02294, EC 2.4.2.1). Catalysed by purine-nucleoside phosphorylase: Niako_0188, Niako_0381.
Nicotinamide-beta-riboside => Nicotinamide D-ribonucleotide. ATP + Nicotinamide-beta-riboside <=> ADP + Nicotinamide D-ribonucleotide (R02324, EC 2.7.1.22). Catalysed by HTH-type transcriptional regulator, transcriptional repressor of NAD biosynthesis genes: Niako_0285.

[Modules complete in this genome]
NAD biosynthesis, aspartate => quinolinate => NAD (M00115)
